Organism: Odontophorus gujanensis. Proteins placed by automatic annotation (unreviewed entries).

Member: 4-hydroxybenzoate polyprenyltransferase (EC 2.5.1.39). Genes: Ubiad1 (ODOGUJ_R09273, A0A7K9Y6L3)
  menadiol + (2E,6E,10E)-geranylgeranyl diphosphate = menaquinol-4 + diphosphate [RHEA:74083]
  all-trans-decaprenyl diphosphate + 4-hydroxybenzoate = 4-hydroxy-3-(all-trans-decaprenyl)benzoate + diphosphate [RHEA:44564]

Pathway: menaquinone biosynthesis (quinol/quinone metabolism) in Odontophorus gujanensis.
